A KEGG organism pathway
Organism: Halobacillus mangrovi (Prokaryotes > Bacteria > Bacilli > Halobacillus)
Derived from the reference map by orthology, which does not show that the pathway is active here.

Reaction sequence 1:
(1) 5-Phospho-alpha-D-ribose 1-diphosphate <=> 1-(5-Phospho-D-ribosyl)-ATP. 1-(5-Phospho-D-ribosyl)-ATP + Diphosphate <=> ATP + 5-Phospho-alpha-D-ribose 1-diphosphate (R01071, EC 2.4.2.17). Catalysed by ATP phosphoribosyltransferase: HM131_06815; ATP phosphoribosyltransferase regulatory subunit: HM131_06810.
(2) 1-(5-Phospho-D-ribosyl)-ATP => Phosphoribosyl-AMP. 1-(5-Phospho-D-ribosyl)-ATP + H2O <=> Phosphoribosyl-AMP + Diphosphate (R04035, EC 3.6.1.31). Catalysed by phosphoribosyl-AMP cyclohydrolase / phosphoribosyl-ATP pyrophosphohydrolase: HM131_06845.
(3) Phosphoribosyl-AMP => 5-(5-Phospho-D-ribosylaminoformimino)-1-(5-phosphoribosyl)-imidazole-4-carboxamide. Phosphoribosyl-AMP + H2O <=> 5-(5-Phospho-D-ribosylaminoformimino)-1-(5-phosphoribosyl)-imidazole-4-carboxamide (R04037, EC 3.5.4.19). Catalysed by phosphoribosyl-AMP cyclohydrolase / phosphoribosyl-ATP pyrophosphohydrolase: HM131_06845.
(4) 5-(5-Phospho-D-ribosylaminoformimino)-1-(5-phosphoribosyl)-imidazole-4-carboxamide <=> N-(5'-Phospho-D-1'-ribulosylformimino)-5-amino-1-(5''-phospho-D-ribosyl)-4-imidazolecarboxamide (R04640, EC 5.3.1.16). Catalysed by phosphoribosylformimino-5-aminoimidazole carboxamide ribotide isomerase: HM131_06835.
(5) N-(5'-Phospho-D-1'-ribulosylformimino)-5-amino-1-(5''-phospho-D-ribosyl)-4-imidazolecarboxamide => D-erythro-1-(Imidazol-4-yl)glycerol 3-phosphate. N-(5'-Phospho-D-1'-ribulosylformimino)-5-amino-1-(5''-phospho-D-ribosyl)-4-imidazolecarboxamide + L-Glutamine <=> D-erythro-1-(Imidazol-4-yl)glycerol 3-phosphate + 1-(5'-Phosphoribosyl)-5-amino-4-imidazolecarboxamide + L-Glutamate (R04558, EC 4.3.2.10). Catalysed by imidazole glycerol-phosphate synthase subunit HisF: HM131_06840; imidazole glycerol-phosphate synthase subunit HisH: HM131_06830.
(6) D-erythro-1-(Imidazol-4-yl)glycerol 3-phosphate => 3-(Imidazol-4-yl)-2-oxopropyl phosphate. D-erythro-1-(Imidazol-4-yl)glycerol 3-phosphate <=> 3-(Imidazol-4-yl)-2-oxopropyl phosphate + H2O (R03457, EC 4.2.1.19). Catalysed by imidazoleglycerol-phosphate dehydratase: HM131_06825.
(7) 3-(Imidazol-4-yl)-2-oxopropyl phosphate <=> L-Histidinol phosphate. L-Histidinol phosphate + 2-Oxoglutarate <=> 3-(Imidazol-4-yl)-2-oxopropyl phosphate + L-Glutamate (R03243, EC 2.6.1.9). Catalysed by histidinol-phosphate aminotransferase: HM131_10565, HM131_18445.
(8) L-Histidinol phosphate => L-Histidinol. L-Histidinol phosphate + H2O <=> L-Histidinol + Orthophosphate (R03013, EC 3.1.3.15). Catalysed by histidinol-phosphatase (PHP family): HM131_01350, HM131_08020.
(9) L-Histidinol => L-Histidinal. L-Histidinol + NAD+ <=> L-Histidinal + NADH + H+ (R03012, EC 1.1.1.23). Catalysed by histidinol dehydrogenase: HM131_06820.
(10) L-Histidinal => L-Histidine. L-Histidinal + H2O + NAD+ <=> L-Histidine + NADH + H+ (R01163, EC 1.1.1.23). Catalysed by histidinol dehydrogenase: HM131_06820.

Reaction sequence 2 (genes listed for only part of it):
(1) L-Histidine => Urocanate. L-Histidine <=> Urocanate + Ammonia (R01168, EC 4.3.1.3). Catalysed by histidine ammonia-lyase: HM131_04410.
(2) Urocanate => 4-Imidazolone-5-propanoate. 4-Imidazolone-5-propanoate <=> Urocanate + H2O (R02914, EC 4.2.1.49). Catalysed by urocanate hydratase: HM131_04415.
(3) 4-Imidazolone-5-propanoate => N-Formimino-L-glutamate. 4-Imidazolone-5-propanoate + H2O <=> N-Formimino-L-glutamate (R02288, EC 3.5.2.7). Catalysed by imidazolonepropionase: HM131_04420.
(4) N-Formimino-L-glutamate => N-Formyl-L-glutamate. Reaction R02286. No gene is listed for this step.
(5) N-Formyl-L-glutamate => L-Glutamate. Reaction R00525. No gene is listed for this step.

Further reactions:
* Imidazole-4-acetaldehyde => Imidazole-4-acetate. Imidazole-4-acetaldehyde + NAD+ + H2O <=> Imidazole-4-acetate + NADH + H+ (R04065, EC 1.2.1.3). Catalysed by aldehyde dehydrogenase (NAD+): HM131_09930, HM131_12570.

Other genes on the map:
* HM131_13795: amine oxidase [K03334; EC 1.4.3.2]

This pathway is Histidine metabolism - Halobacillus mangrovi.
KEGG pathway hmn00340
Class: Metabolism > Amino acid metabolism

Modules complete in this genome:
* Histidine biosynthesis, PRPP => histidine (M00026)
